MapMan bin: Phytohormone action > signalling peptides > NCRP (non-cysteine-rich-peptide) category > DVL/ROT-peptide activity
Species: Oryza sativa Japonica Group
Database: MapMan bin assignment (MapMan store resource 541)
Identifier: 11.10.1.6
Parent bin: Phytohormone action > signalling peptides > NCRP (non-cysteine-rich-peptide) category
Child terms with annotated genes: Phytohormone action > signalling peptides > NCRP (non-cysteine-rich-peptide) category > DVL/ROT-peptide activity > DVL/RTFL-precursor polypeptide (7)

Phytohormone action > signalling peptides > NCRP (non-cysteine-rich-peptide) category > DVL/ROT-peptide activity > DVL/RTFL-precursor polypeptide (7):
- LOC107278465 (small polypeptide DEVIL 11)
- LOC4327506 (small polypeptide DEVIL 6)
- LOC4332399 (small polypeptide DEVIL 11)
- LOC_Os05g01960
- LOC_Os05g08620
- LOC_Os05g32770
- LOC_Os05g32790
